Organism: Mycoplasma putrefaciens KS1. Proteins placed by automatic annotation (unreviewed entries).

Sub-pathway: nicotinate D-ribonucleotide from nicotinate
Step 1 of 1: nicotinate phosphoribosyltransferase (EC 6.3.4.21); nicotinate-nucleotide diphosphorylase (carboxylating) (EC 2.4.2.19). Genes: pncB (MPUT_0194, A0A7U3ZS92)
  5-phospho-alpha-D-ribose 1-diphosphate + nicotinate + ATP + H2O = nicotinate beta-D-ribonucleotide + ADP + phosphate + diphosphate [RHEA:36163]
  nicotinate beta-D-ribonucleotide + CO2 + diphosphate = quinolinate + 5-phospho-alpha-D-ribose 1-diphosphate + 2 H(+) [RHEA:12733]

Sub-pathway: deamido-NAD(+) from nicotinate D-ribonucleotide
Step 1 of 1: nicotinate-nucleotide adenylyltransferase (EC 2.7.7.18); bis(5'-nucleosyl)-tetraphosphatase (symmetrical) (EC 3.6.1.41). Genes: nadD (MPUT_0361, A0A7U3ZSM5)
  nicotinate beta-D-ribonucleotide + ATP + H(+) = deamido-NAD(+) + diphosphate [RHEA:22860]
  P(1),P(4)-bis(5'-adenosyl) tetraphosphate + H2O = 2 ADP + 2 H(+) [RHEA:24252]

Sub-pathway: NAD(+) from deamido-NAD(+) (ammonia route)
Step 1 of 1: NAD(+) synthase (EC 6.3.1.5). Genes: nadE (MPUT_0358, A0A7U3ZSJ7)
  deamido-NAD(+) + NH4(+) + ATP = AMP + diphosphate + NAD(+) + H(+) [RHEA:21188]

Pathway: NAD(+) biosynthesis (cofactor biosynthesis) in Mycoplasma putrefaciens KS1.
